One subsystem of AGORA2 Lachnospiraceae nov ERR2221344, a genome-scale metabolic model of Lachnospiraceae nov ERR2221344, version 2.01: 7 reactions and 6 genes.
Reactions are grouped by the subsystem they have in other AGORA2 strains.

reaction | equation | compartment | EC | gene rule | PMID
Erythrose 4-phosphate dehydrogenase | D-Erythrose 4-phosphate + H2O + NAD+ <-> 4-Phospho-D-erythronate + 2 H+ + NADH | cytoplasm | 1.2.1.72 | ERR2221344.contigs.RAST.CDS.1126 | -
Pyridoxine biosynthesis glutamine amidotransferase | Glyceraldehyde 3-phosphate + L-glutamine + D-ribulose 5-phosphate(2-) -> L-glutamate + 3 H2O + H+ + phosphate + Pyridoxal 5-phosphate | cytoplasm | 2.4.2.- | ERR2221344.contigs.RAST.CDS.1477 or ERR2221344.contigs.RAST.CDS.1476 | -
O-Phospho-4-hydroxy-L-threonine:2-oxoglutarate aminotransferase | L-glutamate + 2-Oxo-3-hydroxy-4-phosphobutanoate <-> 2-Oxoglutarate + O-Phospho-4-hydroxy-L-threonine | cytoplasm | 2.6.1.52 | ERR2221344.contigs.RAST.CDS.2530 | -
4-Hydroxy-L-threonine synthase | H2O + O-Phospho-4-hydroxy-L-threonine -> 4-Hydroxy-L-threonine + phosphate | cytoplasm | 4.2.3.1 | ERR2221344.contigs.RAST.CDS.5014 | -
Pyridoxamine Kinase | ATP + Pyridoxamine -> ADP + H+ + Pyridoxamine 5-phosphate | cytoplasm | 2.7.1.35 | ERR2221344.contigs.RAST.CDS.4317 | -
Pyridoxal Kinase | ATP + Pyridoxal -> ADP + H+ + Pyridoxal 5-phosphate | cytoplasm | 2.7.1.35 | ERR2221344.contigs.RAST.CDS.4317 | -
Pyridoxine Kinase | ATP + Pyridoxine -> ADP + H+ + Pyridoxine 5-phosphate | cytoplasm | 2.7.1.35 | ERR2221344.contigs.RAST.CDS.4317 | -

Subsystem: Vitamin B6 metabolism